# ATP synthase lipid-binding protein, mitochondrial (Y82E9BR.3, UniProt P90799)

Organism: Caenorhabditis elegans

## Function
Mitochondrial membrane ATP synthase (F(1)F(0) ATP synthase or Complex V) produces ATP from ADP in the presence of a proton gradient across the membrane which is generated by electron transport complexes of the respiratory chain. F-type ATPases consist of two structural domains, F(1) - containing the extramembraneous catalytic core and F(0) - containing the membrane proton channel, linked together by a central stalk and a peripheral stalk. During catalysis, ATP synthesis in the catalytic domain of F(1) is coupled via a rotary mechanism of the central stalk subunits to proton translocation. Part of the complex F(0) domain. A homomeric c-ring of probably 10 subunits is part of the complex rotary element (By similarity).